A KEGG organism pathway
Organism: Abiotrophia defectiva (Prokaryotes > Bacteria > Bacilli > Abiotrophia)
The steps and any description are KEGG's general ones. This genome's genes are matched to them by orthology.
Only part of this genome's gene assignments is listed here.

## Reactions
- 4-Guanidinobutanamide => 4-Guanidinobutanoate. 4-Guanidinobutanamide + H2O <=> 4-Guanidinobutanoate + Ammonia (R03180, EC 3.5.1.4). Catalysed by amidase: FOC79_03030.
- Putrescine => N-Acetylputrescine. Acetyl-CoA + Putrescine <=> CoA + N-Acetylputrescine (R01154, EC 2.3.1.57). Catalysed by diamine N-acetyltransferase: FOC79_06840.
- L-erythro-4-Hydroxyglutamate => (4R)-4-Hydroxy-2-oxoglutarate. L-erythro-4-Hydroxyglutamate + 2-Oxoglutarate <=> (4R)-4-Hydroxy-2-oxoglutarate + L-Glutamate (R05052, EC 2.6.1.1). Catalysed by aspartate aminotransferase: FOC79_02290.
- Peptide => L-Proline. Peptide + H2O <=> L-Proline + Peptide (R00135, EC 3.4.11.5). Catalysed by proline iminopeptidase: pip (FOC79_09340).

This pathway is Arginine and proline metabolism - Abiotrophia defectiva.
KEGG pathway adc00330
Class: Metabolism > Amino acid metabolism
